Taurine biosynthesis in Allacma fusca

Class: Organosulfur biosynthesis. Proteins placed by automatic annotation (unreviewed entries).

Sub-pathway: hypotaurine from L-cysteine
Step 1 of 2: cysteine dioxygenase (EC 1.13.11.20). Genes: AFUS01_LOCUS44643 (A0A8J2PLE8), AFUS01_LOCUS44642 (A0A8J2Q073)
  L-cysteine + O2 = 3-sulfino-L-alanine + H(+) [RHEA:20441]
